Organism: Vagococcus acidifermentans. Proteins placed by automatic annotation (unreviewed entries).

Other members. Genes: CBF27_12820 (A0A430AMV1), CBF27_04425 (A0A430AZE4)

Pathway: menaquinone biosynthesis (quinol/quinone metabolism) in Vagococcus acidifermentans.
